One subsystem of eciYali_batch (ecModels, model), a genome-scale metabolic model of Yarrowia lipolytica CLIB122: 37 reactions and 16 genes.

1. 2-aceto-2-hydroxybutanoate synthase (arm)
   2-oxobutanoate + H+ + pyruvate -> pmet_y000016  (mitochondrion)
   Genes: YALI0C00253g or (YALI0C09636g and YALI0C00253g)

2. 2-aceto-2-hydroxybutanoate synthase (No1)
   pmet_y000016 [mitochondrion] + 1.7253e-05 prot_Q6CDI5 [cytoplasm] -> (S)-2-acetyl-2-hydroxybutanoate [mitochondrion] + CO2 [mitochondrion]
   Genes: YALI0C00253g

3. ketol-acid reductoisomerase (2-aceto-2-hydroxybutanoate) (No1)
   (S)-2-acetyl-2-hydroxybutanoate [mitochondrion] + H+ [mitochondrion] + NADPH [mitochondrion] + 0.00028345 prot_Q6CAF8 [cytoplasm] -> (2R,3R)-2,3-dihydroxy-3-methylpentanoate [mitochondrion] + NADP(+) [mitochondrion]
   Genes: YALI0D03135g

4. dihydroxy-acid dehydratase (2,3-dihydroxy-3-methylpentanoate) (No1)
   (2R,3R)-2,3-dihydroxy-3-methylpentanoate [mitochondrion] + 1.1111e-05 prot_Q6CAY2 [cytoplasm] -> (S)-3-methyl-2-oxopentanoate [mitochondrion] + H2O [mitochondrion]
   Genes: YALI0C23408g

5. isoleucine transaminase (reversible) (No1)
   (S)-3-methyl-2-oxopentanoate [mitochondrion] + L-glutamate [mitochondrion] + 2.584e-07 prot_Q6CAN4 [cytoplasm] -> 2-oxoglutarate [mitochondrion] + L-isoleucine [mitochondrion]
   Genes: YALI0D01265g

6. isoleucine transaminase (No1)
   2-oxoglutarate [mitochondrion] + L-isoleucine [mitochondrion] + 2.584e-07 prot_Q6CAN4 [cytoplasm] -> (S)-3-methyl-2-oxopentanoate [mitochondrion] + L-glutamate [mitochondrion]
   Genes: YALI0D01265g

7. leucine transaminase (reversible) (No1)
   4-methyl-2-oxopentanoate [mitochondrion] + L-glutamate [mitochondrion] + 2.584e-07 prot_Q6CAN4 [cytoplasm] -> 2-oxoglutarate [mitochondrion] + L-leucine [mitochondrion]
   Genes: YALI0D01265g

8. leucine transaminase (No1)
   2-oxoglutarate [mitochondrion] + L-leucine [mitochondrion] + 3.0933e-07 prot_Q6CAN4 [cytoplasm] -> 4-methyl-2-oxopentanoate [mitochondrion] + L-glutamate [mitochondrion]
   Genes: YALI0D01265g

9. valine transaminase, mitochondiral (reversible) (No1)
   3-methyl-2-oxobutanoate [mitochondrion] + L-glutamate [mitochondrion] + 2.584e-07 prot_Q6CAN4 [cytoplasm] -> 2-oxoglutarate [mitochondrion] + L-valine [mitochondrion]
   Genes: YALI0D01265g

10. valine transaminase, mitochondiral (No1)
   2-oxoglutarate [mitochondrion] + L-valine [mitochondrion] + 2.2474e-07 prot_Q6CAN4 [cytoplasm] -> 3-methyl-2-oxobutanoate [mitochondrion] + L-glutamate [mitochondrion]
   Genes: YALI0D01265g

11. 3-methyl-2-oxobutanoate hydroxymethyltransferase (No1)
   3-methyl-2-oxobutanoate [mitochondrion] + 5,10-methylenetetrahydrofolate [mitochondrion] + H2O [mitochondrion] + 0.00035476 prot_Q6CE35 [cytoplasm] -> 2-dehydropantoate [mitochondrion] + THF [mitochondrion]
   Genes: YALI0B18898g

12. 2-aceto-2-hydroxybutanoate synthase (No2)
   pmet_y000016 [mitochondrion] + 1.7253e-05 prot_Q6CDI5 [cytoplasm] + 1.7253e-05 prot_Q6CCG2 [cytoplasm] -> (S)-2-acetyl-2-hydroxybutanoate [mitochondrion] + CO2 [mitochondrion]
   Genes: YALI0C09636g and YALI0C00253g

13. 2-dehydropantoate 2-reductase (No1)
   H+ + NADPH + 2-dehydropantoate + 1.1111e-05 prot_Q6C0X8 -> (R)-pantoate + NADP(+)  (cytoplasm)
   Genes: YALI0F20900g

14. pantothenate synthase (No1)
   (R)-pantoate + ATP + beta-alanine + 0.0017361 prot_Q6CFK9 -> (R)-pantothenate + AMP + diphosphate + H+  (cytoplasm)
   Genes: YALI0B06006g

15. pantothenate kinase (No1)
   (R)-pantothenate + ATP + 0.00013103 prot_Q6C7T7 -> (R)-4'-phosphopantothenic acid + ADP + H+  (cytoplasm)
   Genes: YALI0D25476g

16. phosphopantothenate-cysteine ligase (No1)
   (R)-4'-phosphopantothenic acid + CTP + L-cysteine + 0.00052411 prot_Q6CCS2 -> CMP + diphosphate + H+ + N-[(R)-4-phosphonopantothenoyl]-L-cysteine  (cytoplasm)
   Genes: YALI0C06996g

17. phosphopantothenoylcysteine decarboxylase (arm)
   H+ + N-[(R)-4-phosphonopantothenoyl]-L-cysteine -> pmet_y000906  (cytoplasm)
   Genes: (YALI0E06413g and YALI0C06281g) or YALI0E06413g

18. phosphopantothenoylcysteine decarboxylase (No1)
   pmet_y000906 + 9.5785e-05 prot_Q6C6T7 + 9.5785e-05 prot_Q6CCV1 -> CO2 + pantetheine 4'-phosphate  (cytoplasm)
   Genes: YALI0E06413g and YALI0C06281g

19. pantetheine-phosphate adenylyltransferase (No1)
   ATP + H+ + pantetheine 4'-phosphate + 5.7238e-05 prot_Q6C8I1 -> 3'-dephospho-CoA + diphosphate  (cytoplasm)
   Genes: YALI0D19426g

20. phosphopantothenoylcysteine decarboxylase (No2)
   pmet_y000906 + 9.5785e-05 prot_Q6C6T7 -> CO2 + pantetheine 4'-phosphate  (cytoplasm)
   Genes: YALI0E06413g

21. 2-oxo-4-methyl-3-carboxypentanoate decarboxylation (No1)
   (2S)-2-isopropyl-3-oxosuccinate + H+ + 2.2474e-07 prot_Q6CAN4 -> 4-methyl-2-oxopentanoate + CO2  (cytoplasm)
   Genes: YALI0D01265g

22. leucine transaminase (reversible) (No1)
   4-methyl-2-oxopentanoate + L-glutamate + 2.584e-07 prot_Q6CAN4 -> 2-oxoglutarate + L-leucine  (cytoplasm)
   Genes: YALI0D01265g

23. isoleucine transaminase (No1)
   2-oxoglutarate + L-isoleucine + 2.584e-07 prot_Q6CAN4 -> (S)-3-methyl-2-oxopentanoate + L-glutamate  (cytoplasm)
   Genes: YALI0D01265g

24. isoleucine transaminase (reversible) (No1)
   (S)-3-methyl-2-oxopentanoate + L-glutamate + 2.584e-07 prot_Q6CAN4 -> 2-oxoglutarate + L-isoleucine  (cytoplasm)
   Genes: YALI0D01265g

25. leucine transaminase (No1)
   2-oxoglutarate + L-leucine + 3.0933e-07 prot_Q6CAN4 -> 4-methyl-2-oxopentanoate + L-glutamate  (cytoplasm)
   Genes: YALI0D01265g

26. valine transaminase (reversible) (No1)
   3-methyl-2-oxobutanoate + L-glutamate + 2.584e-07 prot_Q6CAN4 -> 2-oxoglutarate + L-valine  (cytoplasm)
   Genes: YALI0D01265g

27. valine transaminase (No1)
   2-oxoglutarate + L-valine + 2.2474e-07 prot_Q6CAN4 -> 3-methyl-2-oxobutanoate + L-glutamate  (cytoplasm)
   Genes: YALI0D01265g

28. 2-oxo-4-methyl-3-carboxypentanoate decarboxylation (No1)
   (2S)-2-isopropyl-3-oxosuccinate [mitochondrion] + H+ [mitochondrion] + 2.2474e-07 prot_Q6CAN4 [cytoplasm] -> 4-methyl-2-oxopentanoate [mitochondrion] + CO2 [mitochondrion]
   Genes: YALI0D01265g

29. acetolactate synthase (arm)
   H+ + 2 pyruvate -> pmet_y000097  (mitochondrion)
   Genes: YALI0C00253g or (YALI0C09636g and YALI0C00253g)

30. acetolactate synthase (No1)
   3.4507e-05 prot_Q6CDI5 [cytoplasm] + pmet_y000097 [mitochondrion] -> 2-acetyllactic acid [mitochondrion] + CO2 [mitochondrion]
   Genes: YALI0C00253g

31. acetohydroxy acid isomeroreductase (No1)
   2-acetyllactic acid [mitochondrion] + H+ [mitochondrion] + NADPH [mitochondrion] + 0.00028345 prot_Q6CAF8 [cytoplasm] -> (R)-2,3-dihydroxy-3-methylbutanoate [mitochondrion] + NADP(+) [mitochondrion]
   Genes: YALI0D03135g

32. dihydroxy-acid dehydratase (2,3-dihydroxy-3-methylbutanoate) (No1)
   (R)-2,3-dihydroxy-3-methylbutanoate [mitochondrion] + 1.1111e-05 prot_Q6CAY2 [cytoplasm] -> 3-methyl-2-oxobutanoate [mitochondrion] + H2O [mitochondrion]
   Genes: YALI0C23408g

33. acetolactate synthase (No2)
   3.4507e-05 prot_Q6CDI5 [cytoplasm] + 3.4507e-05 prot_Q6CCG2 [cytoplasm] + pmet_y000097 [mitochondrion] -> 2-acetyllactic acid [mitochondrion] + CO2 [mitochondrion]
   Genes: YALI0C09636g and YALI0C00253g

34. dephospho-CoA kinase (No1)
   3'-dephospho-CoA [mitochondrion] + ATP [mitochondrion] + 0.005775 prot_Q6C296 [cytoplasm] -> ADP [mitochondrion] + CoA [mitochondrion] + H+ [mitochondrion]
   Genes: YALI0F09625g

35. L-aminoadipate-semialdehyde dehydrogenase (NADPH) (No1)
   ATP + H+ + L-2-aminoadipate + NADPH + 4.2088e-06 prot_Q6C6I2 + 4.2088e-06 prot_Q6C6T5 -> AMP + diphosphate + L-allysine + NADP(+)  (cytoplasm)
   Genes: YALI0E06457g and YALI0E09306g

36. ATP:pantothenate 4'-phosphotransferase (No1)
   ATP + pantetheine + 0.00013103 prot_Q6C7T7 -> ADP + H+ + pantetheine 4'-phosphate  (cytoplasm)
   Genes: YALI0D25476g

37. ATP:pantothenate 4'-phosphotransferase (No1)
   ATP + N-pantothenoylcysteine + 0.00013103 prot_Q6C7T7 -> ADP + H+ + N-[(R)-4-phosphonopantothenoyl]-L-cysteine  (cytoplasm)
   Genes: YALI0D25476g

Subsystem: Pantothenate and CoA biosynthesis